One subsystem of 1076744.3 (emmamglass/ProbioticsAndWomensHealth), a genome-scale metabolic model of Allofranklinella schreckenbergeri: 5 reactions and 5 genes.
The model file names no subsystems; reactions are grouped by the subsystem or pathway that their identifiers have in BiGG, VMH, KEGG or MetaCyc, so a group may be only a fragment of its pathway.
Gene identifiers with a prefix, such as pwo:UX70_C0001G0725, appear to be sequence matches in KEGG and can belong to other species.

1. thiosulfate:6-decylubiquinone oxidoreductase, EC 1.8.5.2
   Decylubiquinone + 2 H2S2O3 ⇌ Decylubiquinol + Tetrathionate  (cytosol)
   Genes: pwo:UX70_C0001G0725

2. thiosulfate:cyanide sulfurtranserase, EC 2.8.1.1
   HCN + H2S2O3 ⇌ Thiocyanate + H+ + Sulfite  (cytosol)
   Genes: frx:F7310_00590 or otk:C6570_14860

3. alkanesulfonate, reduced-FMN:oxygen oxidoreductase, EC 1.14.14.5
   Alkanesulfonate + O2 + FMNH2 ⇌ H2O + FMN + Sulfite + RCHO  (cytosol)
   Genes: pam:PANA_1376

4. L-Homocysteine Hydrogen-Sulfide-Lyase (Deaminating; 2-Oxobutanoate-Forming), EC 4.4.1.2
   H2O + Homocysteine → NH3 + H+ + 2-Oxobutyrate + H2S  (cytosol)

5. hydrogen-sulfide:flavocytochrome c oxidoreductase, EC 1.8.2.3
   2 Cytochrome c3+ + H2S ⇌ S + H+ + 2 Cytochrome c2+  (cytosol)
   Genes: pfib:PI93_023655

Genes: pfib:PI93_023655, pwo:UX70_C0001G0725, frx:F7310_00590, otk:C6570_14860, pam:PANA_1376

Subsystem: Sulfur metabolism